One subsystem of Minicystis-rosea (paromita98/RECONSTRUCTION-OF-GENOME-SCALE-METABOLIC-MODEL), a genome-scale metabolic model of Minicystis rosea: 8 reactions and 2 genes.

1. L-Tryptophan decarboxy-lyase, EC 4.1.1.28, 4.1.1.105
   H+ + L-Tryptophan => CO2 + Tryptamine  (cytosol)
   Genes: NZ_CP016211_1_11373422_11374807 or NZ_CP016211_1_15368394_15369776
   KEGG R00685; MetaNetX MNXR101250

2. L-phenylalanine carboxy-lyase (phenylethylamine-forming), EC 4.1.1.28, 4.1.1.26, 4.1.1.27
   H+ + L-Phenylalanine => CO2 + Phenethylamine  (cytosol)
   Genes: NZ_CP016211_1_11373422_11374807 or NZ_CP016211_1_15368394_15369776
   KEGG R00699; MetaNetX MNXR102650

3. L-tyrosine carboxy-lyase (tyramine-forming), EC 4.1.1.28, 4.1.1.25
   H+ + L-Tyrosine => CO2 + Tyramine  (cytosol)
   Genes: NZ_CP016211_1_11373422_11374807 or NZ_CP016211_1_15368394_15369776
   KEGG R00736; MetaNetX MNXR104990

4. 3,4-Dihydroxy-L-phenylalanine carboxy-lyase, EC 4.1.1.28, 4.1.1.25
   H+ + L-Dopa => CO2 + Dopamine  (cytosol)
   Genes: NZ_CP016211_1_11373422_11374807 or NZ_CP016211_1_15368394_15369776
   KEGG R02080; MetaNetX MNXR107302

5. S-Adenosyl-L-methionine:phenylethanolamine N-methyltransferase, EC 2.1.1.28
   S-Adenosyl-L-methionine + Arterenol <=> H+ + S-Adenosyl-homocysteine + L-Adrenaline  (cytosol)
   KEGG R02533; MetaNetX MNXR107565

6. S-Adenosyl-L-methionine:phenylethanolamine N-methyltransferase, EC 2.1.1.28
   S-Adenosyl-L-methionine + Phenylethanolamine <=> H+ + S-Adenosyl-homocysteine + N-Methylphenylethanolamine  (cytosol)
   KEGG R04033; MetaNetX MNXR108607

7. 5-Hydroxy-L-tryptophan decarboxy-lyase, EC 4.1.1.28, 4.1.1.26, 4.1.1.27
   H+ + 5-Hydroxy-L-tryptophan => CO2 + Serotonin  (cytosol)
   Genes: NZ_CP016211_1_11373422_11374807 or NZ_CP016211_1_15368394_15369776
   MetaNetX MNXR107676

8. 5-Hydroxykynurenamine decarboxy-lyase, EC 4.1.1.28, 4.1.1.26, 4.1.1.27
   H+ + 5-Hydroxykynurenine => CO2 + 5-Hydroxykynurenamine  (cytosol)
   Genes: NZ_CP016211_1_11373422_11374807 or NZ_CP016211_1_15368394_15369776
   MetaNetX MNXR109210

Subsystem: catecholamine biosynthesis